A KEGG organism pathway
Organism: Lysinibacillus macroides (Prokaryotes > Bacteria > Bacilli > Lysinibacillus)
The steps and any description are KEGG's general ones. This genome's genes are matched to them by orthology.

[Reactions]
- L-Asparagine => L-Aspartate. L-Asparagine + H2O <=> L-Aspartate + Ammonia (R00485, EC 3.5.1.1). Catalysed by L-asparaginase: I6G82_11250.
- Glycine <=> L-Serine. 5,10-Methylenetetrahydrofolate + Glycine + H2O <=> Tetrahydrofolate + L-Serine (R00945, EC 2.1.2.1). Catalysed by glycine hydroxymethyltransferase: I6G82_15585, I6G82_23030.

Name of this pathway: Cyanoamino acid metabolism - Lysinibacillus macroides
KEGG pathway lmac00460
Class: Metabolism > Metabolism of other amino acids
